Guanine degradation in Atta colombica

Class: Purine metabolism. Proteins placed by automatic annotation (unreviewed entries).

Sub-pathway: xanthine from guanine
Step 1 of 1: guanine deaminase (EC 3.5.4.3). Genes: ALC53_06457 (A0A195BG59)
  guanine + H2O + H(+) = xanthine + NH4(+) [RHEA:14665]
